MapMan bin: Photosynthesis > photophosphorylation > chlororespiration > NADH dehydrogenase-like (NDH) complex > subcomplex A > component NdhN
Species: Oryza alta
Database: MapMan bin assignment (PLAZA 5.0)
Identifier: 1.1.8.1.2.7
Parent bin: Photosynthesis > photophosphorylation > chlororespiration > NADH dehydrogenase-like (NDH) complex > subcomplex A

Genes assigned to this bin (2):
- GWHGAZTO006292
- GWHGAZTO058630
